# Phytohormone action > strigolactone > perception and signal transduction > signal modulator (SMXL)

Organism: Chenopodium quinoa
Source: MapMan bin assignment (MapMan store resource 546)

Genes assigned to this bin (9):
- aur62006277-ra
- aur62012257-ra
- aur62020145-ra
- aur62022889-ra
- aur62034178-ra
- aur62037045-ra
- aur62039978-ra
- aur62040287-ra
- aur62041558-ra

Identifier: 11.9.2.3
Parent bin: Phytohormone action > strigolactone > perception and signal transduction
